Cofactor and Prosthetic Group Biosynthesis in Gordonia soli NBRC 108243
Subsystem of EMBL GEMs Gordonia soli NBRC 108243, a genome-scale metabolic model of Gordonia soli NBRC 108243. It holds 125 reactions and 120 genes.
The model file names no subsystems; reactions are grouped by the subsystem or pathway that their identifiers have in BiGG, VMH, KEGG or MetaCyc, so a group may be only a fragment of its pathway.

1. 4-amino-4-deoxychorismate synthase, EC 2.6.1.85
   Chorismate + L-Glutamine => 4-amino-4-deoxychorismate + L-Glutamate  (cytosol)
   Genes: WP_007617260.1 and WP_007620941.1

2. 4-aminobenzoate synthase, EC 4.1.3.38
   4-amino-4-deoxychorismate => 4-Aminobenzoate + H+ + Pyruvate  (cytosol)
   Genes: WP_007620540.1 or WP_007621271.1

3. Dihydropteroate synthase, EC 2.5.1.15
   4-Aminobenzoate + 6-hydroxymethyl-dihydropterin pyrophosphate => Dihydropteroate + Diphosphate  (cytosol)
   Genes: WP_007616620.1 or WP_007619987.1

4. Dihydrofolate synthase, EC 6.3.2.17
   ATP + Dihydropteroate + L-Glutamate => ADP + 7,8-Dihydrofolate + H+ + Phosphate  (cytosol)
   Genes: WP_085947050.1

5. Dihydrofolate reductase, EC 1.5.1.3
   7,8-Dihydrofolate + H+ + NADPH <=> NADP+ + 5,6,7,8-Tetrahydrofolate  (cytosol)
   Genes: WP_007621968.1 or WP_007623085.1 or WP_007625245.1

6. 1-deoxy-D-xylulose 5-phosphate synthase, EC 2.2.1.7
   Glyceraldehyde 3-phosphate + H+ + Pyruvate => CO2 + 1-deoxy-D-xylulose 5-phosphate  (cytosol)
   Genes: WP_007621397.1

7. 1-deoxy-D-xylulose reductoisomerase, EC 1.1.1.267
   1-deoxy-D-xylulose 5-phosphate + H+ + NADPH => 2-C-methyl-D-erythritol 4-phosphate + NADP+  (cytosol)
   Genes: WP_040510546.1

8. 2-C-methyl-D-erythritol 4-phosphate cytidylyltransferase, EC 2.7.7.60
   2-C-methyl-D-erythritol 4-phosphate + CTP + H+ => 4-(cytidine 5'-diphospho)-2-C-methyl-D-erythritol + Diphosphate  (cytosol)
   Genes: WP_007619841.1

9. 4-(cytidine 5'-diphospho)-2-C-methyl-D-erythritol kinase, EC 2.7.1.148
   4-(cytidine 5'-diphospho)-2-C-methyl-D-erythritol + ATP => 2-phospho-4-(cytidine 5'-diphospho)-2-C-methyl-D-erythritol + ADP + H+  (cytosol)
   Genes: WP_007620915.1

10. 2-C-methyl-D-erythritol 2,4-cyclodiphosphate synthase, EC 4.6.1.12
   2-phospho-4-(cytidine 5'-diphospho)-2-C-methyl-D-erythritol => 2-C-methyl-D-erythritol 2,4-cyclodiphosphate + CMP  (cytosol)
   Genes: WP_007619839.1

11. 2C-methyl-D-erythritol 2,4 cyclodiphosphate dehydratase
   2-C-methyl-D-erythritol 2,4-cyclodiphosphate + NADH => 1-hydroxy-2-methyl-2-(E)-butenyl 4-diphosphate + H2O + NAD+  (cytosol)
   Genes: WP_007621570.1

12. 1-hydroxy-2-methyl-2-(E)-butenyl 4-diphosphate reductase (dmpp), EC 1.17.1.2
   H+ + 1-hydroxy-2-methyl-2-(E)-butenyl 4-diphosphate + NADH => Dimethylallyl diphosphate + H2O + NAD+  (cytosol)
   Genes: WP_007623427.1 or WP_007624567.1

13. Dimethylallyltranstransferase, EC 2.5.1.1
   Dimethylallyl diphosphate + Isopentenyl diphosphate => Geranyl diphosphate + Diphosphate  (cytosol)
   Genes: WP_007617684.1 or WP_007622723.1

14. Geranyltranstransferase, EC 2.5.1.10
   Geranyl diphosphate + Isopentenyl diphosphate => Farnesyl diphosphate + Diphosphate  (cytosol)
   Genes: WP_007617684.1 or WP_007622723.1 or WP_007624523.1

15. Octaprenyl pyrophosphate synthase, EC 2.5.1.90
   Farnesyl diphosphate + 5 Isopentenyl diphosphate => All-trans-Octaprenyl diphosphate + 5 Diphosphate  (cytosol)
   Genes: WP_007619643.1

16. 1,4-dihydroxy-2-naphthoate octaprenyltransferase
   1,4-Dihydroxy-2-naphthoate + All-trans-Octaprenyl diphosphate => 2-Demethylmenaquinone 8 + CO2 + H+ + Diphosphate  (cytosol)
   Genes: WP_007619703.1

17. S-adenosylmethione:2-demethylmenaquinone methyltransferase
   2-Demethylmenaquinone 8 + S-Adenosyl-L-methionine => S-Adenosyl-L-homocysteine + H+ + Menaquinone 8  (cytosol)
   Genes: WP_007616543.1 or WP_007622202.1

18. Isopentenyl-diphosphate D-isomerase, EC 5.3.3.2
   Isopentenyl diphosphate <=> Dimethylallyl diphosphate  (cytosol)
   Genes: WP_007617667.1

19. 1-hydroxy-2-methyl-2-(E)-butenyl 4-diphosphate reductase (ipdp), EC 1.17.1.2
   H+ + 1-hydroxy-2-methyl-2-(E)-butenyl 4-diphosphate + NADH => H2O + Isopentenyl diphosphate + NAD+  (cytosol)
   Genes: WP_007623427.1 or WP_007624567.1

20. Pyridoxine 5'-phosphate synthase
   1-deoxy-D-xylulose 5-phosphate + NAD+ + O-Phospho-4-hydroxy-L-threonine => CO2 + H+ + 2 H2O + NADH + Pyridoxine 5'-phosphate + Phosphate  (cytosol)

21. Pyridoxine 5'-phosphate oxidase, EC 1.4.3.5
   O2 + Pyridoxine 5'-phosphate => Hydrogen peroxide + Pyridoxal 5'-phosphate  (cytosol)
   Genes: WP_007620311.1 or WP_051989809.1

22. D-alanine transaminase
   D-Alanine + Pyridoxal 5'-phosphate => Pyridoxamine 5'-phosphate + Pyruvate  (cytosol)

23. Hypothetical enyme, EC 3.1.3.74
   H2O + Pyridoxamine 5'-phosphate => Phosphate + Pyridoxamine  (cytosol)
   Genes: WP_007624826.1

24. Pyridoxamine 5'-phosphate oxidase, EC 1.4.3.5
   H2O + O2 + Pyridoxamine 5'-phosphate => Hydrogen peroxide + Ammonium + Pyridoxal 5'-phosphate  (cytosol)
   Genes: WP_007620311.1 or WP_051989809.1

25. Pyridoxal 5-phosphate phosphatase, EC 3.1.3.74
   H2O + Pyridoxal 5'-phosphate => Phosphate + Pyridoxal  (cytosol)
   Genes: WP_007624826.1

26. Pyridoxal kinase, EC 2.7.1.35
   ATP + Pyridoxal => ADP + H+ + Pyridoxal 5'-phosphate  (cytosol)

27. Pyridoxine 5-phosphate phosphatase, EC 3.1.3.74
   H2O + Pyridoxine 5'-phosphate => Phosphate + Pyridoxine  (cytosol)
   Genes: WP_007624826.1

28. Thiazole phosphate synthesis
   ATP + L-Cysteine + 1-deoxy-D-xylulose 5-phosphate + L-Tyrosine => 4-Methyl-5-(2-phosphoethyl)-thiazole + L-Alanine + AMP + CO2 + H+ + H2O + Diphosphate + 4-Hydroxy-benzyl alcohol  (cytosol)
   Genes: WP_007618810.1 or WP_007618814.1

29. Thiamine-phosphate diphosphorylase, EC 2.5.1.3
   2-Methyl-4-amino-5-hydroxymethylpyrimidine diphosphate + 4-Methyl-5-(2-phosphoethyl)-thiazole + H+ => Diphosphate + Thiamin monophosphate  (cytosol)
   Genes: WP_007618815.1 or WP_007624019.1

30. Thiamine-phosphate kinase, EC 2.7.4.16
   ATP + Thiamin monophosphate => ADP + Thiamine diphosphate  (cytosol)
   Genes: WP_007617702.1 or WP_083862596.1

31. 2-oxoglutarate decarboxylase, EC 4.1.1.71
   2-Oxoglutarate + H+ + Thiamine diphosphate => CO2 + Succinate semialdehyde-thiamin diphosphate anion  (cytosol)
   Genes: WP_007619667.1

32. 2-succinyl-6-hydroxy-2,4-cyclohexadiene 1-carboxylate synthase
   Isochorismate + Succinate semialdehyde-thiamin diphosphate anion => 2-Succinyl-6-hydroxy-2,4-cyclohexadiene-1-carboxylate + Pyruvate + Thiamine diphosphate  (cytosol)
   Genes: WP_007619667.1

33. O-succinylbenzoate-CoA synthase, EC 4.2.1.113
   2-Succinyl-6-hydroxy-2,4-cyclohexadiene-1-carboxylate => H2O + O-Succinylbenzoate  (cytosol)
   Genes: WP_007619086.1 or WP_007619312.1

34. O-succinylbenzoate-CoA ligase, EC 6.2.1.26
   ATP + CoA + O-Succinylbenzoate => AMP + Diphosphate + O-Succinylbenzoyl-CoA  (cytosol)
   Genes: WP_007618492.1 or WP_007619702.1

35. Naphthoate synthase, EC 4.1.3.36
   O-Succinylbenzoyl-CoA => CoA + 1,4-Dihydroxy-2-naphthoate  (cytosol)
   Genes: WP_085947028.1

36. Glutamyl-tRNA synthetase, EC 6.1.1.24
   ATP + L-Glutamate + TRNA (Glu) => AMP + L-Glutamyl-tRNA(Glu) + Diphosphate  (cytosol)
   Genes: WP_007619050.1

37. Glutamyl-tRNA reductase, EC 1.2.1.70
   L-Glutamyl-tRNA(Glu) + H+ + NADPH => L-Glutamate 1-semialdehyde + NADP+ + TRNA (Glu)  (cytosol)
   Genes: WP_007619759.1

38. Glutamate-1-semialdehyde aminotransferase, EC 5.4.3.8
   L-Glutamate 1-semialdehyde <=> 5-Amino-4-oxopentanoate  (cytosol)
   Genes: WP_007619732.1 or WP_007622076.1

39. Porphobilinogen synthase, EC 4.2.1.24
   2 5-Amino-4-oxopentanoate => H+ + 2 H2O + Porphobilinogen  (cytosol)
   Genes: WP_007619753.1

40. Hydroxymethylbilane synthase, EC 4.3.1.8
   H2O + 4 Porphobilinogen => Hydroxymethylbilane + 4 Ammonium  (cytosol)
   Genes: WP_007619755.1

41. Uroporphyrinogen-III synthase, EC 4.2.1.75
   Hydroxymethylbilane => H2O + Uroporphyrinogen III  (cytosol)
   Genes: WP_007619754.1 or WP_083862614.1

42. Uroporphyrinogen methyltransferase, EC 2.1.1.107
   2 S-Adenosyl-L-methionine + Uroporphyrinogen III => 2 S-Adenosyl-L-homocysteine + Dihydrosirohydrochlorin + H+  (cytosol)
   Genes: WP_007621536.1 or WP_083862614.1

43. Sirohydrochlorin dehydrogenase (NAD), EC 1.3.1.76
   Dihydrosirohydrochlorin + NAD+ => H+ + NADH + Sirohydrochlorin  (cytosol)
   Genes: WP_007621536.1

44. Sirohydrochlorin ferrochelatase, EC 4.99.1.4
   Fe2+ + Sirohydrochlorin => 3 H+ + Siroheme  (cytosol)
   Genes: WP_007621536.1

45. SHCHD3
   Dihydrosirohydrochlorin + NAD+ => H+ + NADH + Sirohydrochlorin 2  (cytosol)
   Genes: WP_007621536.1

46. Uroporphyrinogen decarboxylase (uroporphyrinogen III), EC 4.1.1.37
   4 H+ + Uroporphyrinogen III => 4 CO2 + Coproporphyrinogen III  (cytosol)
   Genes: WP_040510515.1

47. Coproporphyrinogen oxidase (O2 required), EC 1.3.3.3
   Coproporphyrinogen III + 2 H+ + O2 => 2 CO2 + 2 H2O + Protoporphyrinogen IX  (cytosol)
   Genes: WP_083862743.1

48. Protoporphyrinogen oxidase (aerobic), EC 1.3.3.4
   1.5 O2 + Protoporphyrinogen IX => 3 H2O + Protoporphyrin  (cytosol)
   Genes: WP_007621393.1 or WP_007624931.1

49. Ferrochelatase, EC 4.99.1.1
   Fe2+ + Protoporphyrin => 2 H+ + Protoheme  (cytosol)
   Genes: WP_007621119.1

50. O-Phospho-4-hydroxy-L-threonine:2-oxoglutarate aminotransferase, EC 2.6.1.52
   L-Glutamate + 2-Oxo-3-hydroxy-4-phosphobutanoate <=> 2-Oxoglutarate + O-Phospho-4-hydroxy-L-threonine  (cytosol)
   Genes: WP_007620321.1

51. 4-Hydroxy-L-threonine synthase, EC 4.2.3.1
   H2O + O-Phospho-4-hydroxy-L-threonine => 4-Hydroxy-L-threonine + Phosphate  (cytosol)
   Genes: WP_007624945.1

52. 4-Hydroxy-L-threonine kinase, EC 2.7.1
   4-Hydroxy-L-threonine + ATP => ADP + H+ + O-Phospho-4-hydroxy-L-threonine  (cytosol)

53. S-adenosylmethione:2-demthylmenaquinole methyltransferase (menaquinone 8), EC 2.1.1.163
   2-Demethylmenaquinol 8 + S-Adenosyl-L-methionine => S-Adenosyl-L-homocysteine + H+ + Menaquinol 8  (cytosol)
   Genes: WP_007616543.1 or WP_007619669.1

54. Aspartate 1-decarboxylase, EC 4.1.1.15
   L-Aspartate + H+ => Beta-Alanine + CO2  (cytosol)
   Genes: WP_007619971.1 or WP_083862826.1

55. Pantothenate synthase, EC 6.3.2.1
   Beta-Alanine + ATP + (R)-Pantoate => AMP + H+ + (R)-Pantothenate + Diphosphate  (cytosol)
   Genes: WP_007619974.1

56. Pantothenate kinase, EC 2.7.1.33
   ATP + (R)-Pantothenate => D-4'-Phosphopantothenate + ADP + H+  (cytosol)
   Genes: WP_007619969.1 or WP_007624524.1

57. Phosphopantothenate-cysteine ligase, EC 6.3.2.5
   D-4'-Phosphopantothenate + CTP + L-Cysteine => N-((R)-4-Phosphopantothenoyl)-L-cysteine + CMP + H+ + Diphosphate  (cytosol)
   Genes: WP_007621227.1

58. Phosphopantothenoylcysteine decarboxylase, EC 4.1.1.36
   N-((R)-4-Phosphopantothenoyl)-L-cysteine + H+ => CO2 + Pantetheine 4'-phosphate  (cytosol)
   Genes: WP_007621227.1

59. Pantetheine-phosphate adenylyltransferase, EC 2.7.7.3
   ATP + H+ + Pantetheine 4'-phosphate => Dephospho-CoA + Diphosphate  (cytosol)
   Genes: WP_007621695.1

60. Dephospho-CoA kinase, EC 2.7.1.24
   ATP + Dephospho-CoA => ADP + CoA + H+  (cytosol)
   Genes: WP_040511065.1

61. L-aspartate oxidase, EC 1.5.99
   L-Aspartate + Fumarate => H+ + Iminoaspartate + Succinate  (cytosol)
   Genes: WP_007617808.1

62. Quinolinate synthase, EC 2.5.1.72
   Dihydroxyacetone phosphate + Iminoaspartate => 2 H2O + Phosphate + Quinolinate  (cytosol)
   Genes: WP_007623575.1

63. Nicotinate-nucleotide diphosphorylase (carboxylating), EC 2.4.2.19
   2 H+ + 5-Phospho-alpha-D-ribose 1-diphosphate + Quinolinate => CO2 + Nicotinate D-ribonucleotide + Diphosphate  (cytosol)
   Genes: WP_007623573.1

64. Biotin synthase (ala-L producing)
   L-Cysteine + Dethiobiotin => L-Alanine + Biotin + 2 H+  (cytosol)
   Genes: WP_085947063.1

65. Biotin synthase, EC 2.8.1.6
   Dethiobiotin + 2 Sulfur <=> Biotin + Hydrogen sulfide  (cytosol)
   Genes: WP_085947063.1

66. Cobinamide adenyltransferase, EC 2.5.1.17
   ATP + Cobinamide + H+ <=> Adenosyl cobinamide + Inorganic triphosphate  (cytosol)
   Genes: WP_007621547.1

67. Cob(I)alamin adenosyltransferase, EC 2.5.1.17
   ATP + Cob(I)alamin + H+ <=> Adenosylcobalamin + Inorganic triphosphate  (cytosol)
   Genes: WP_007621547.1

68. Cobinamide adenyltransferase
   ATP + Cobinamide + H2O => Adenosyl cobinamide + Phosphate + Diphosphate  (cytosol)

69. Cob(I)alamin adenosyltransferase, EC 2.5.1.17
   ATP + Cob(I)alamin + H2O => Adenosylcobalamin + Phosphate + Diphosphate  (cytosol)

70. Cyclic pyranopterin monophosphate synthase, EC 4.1.99.18
   GTP + H2O => Cyclic pyranopterin monophosphate + Diphosphate  (cytosol)
   Genes: (WP_007619277.1 and WP_007620402.1) or (WP_007620394.1 and WP_007620402.1)

71. Molybdopterin synthase
   Cyclic pyranopterin monophosphate + Cu2+ + 2 MoaD Protein with thiocarboxylate => 5 H+ + 2 MoaD Protein with carboxylate + Molybdopterin  (cytosol)

72. Molybdopterin synthase sulfurylase
   ATP + H+ + MoaD Protein with carboxylate => MoaD Protein with bound AMP + Diphosphate  (cytosol)
   Genes: WP_007622469.1

73. MoaD sulfuration (nadh, assumed)
   IscS with bound sulfur + MoaD Protein with bound AMP + NADH => AMP + IscS sulfur acceptor protein + MoaD Protein with thiocarboxylate + NAD+  (cytosol)

74. ISC Cysteine desulfuration
   L-Cysteine + IscS sulfur acceptor protein => L-Alanine + IscS with bound sulfur  (cytosol)
   Genes: WP_051989572.1

75. Molybdopterin adenylyltransferase, EC 2.7.7.75
   ATP + H+ + Molybdopterin => Adenylated molybdopterin + Diphosphate  (cytosol)
   Genes: WP_007620401.1

76. Bis-molybdenum cofactor synthase
   Molybdenum cofactor + Adenylated molybdopterin => AMP + Bis-molybdenum cofactor + Cu2+  (cytosol)
   Genes: WP_007623752.1

77. Bis-molybdopterin guanine dinucleotide synthase (single GDP)
   Bis-molybdenum cofactor + GTP + H+ => Bis-molybdopterin mono-guanine dinucleotide + Diphosphate  (cytosol)
   Genes: WP_007621733.1

78. Bis-molybdopterin guanine dinucleotide synthase
   Bis-molybdopterin mono-guanine dinucleotide + GTP + H+ => Bis-molybdopterin guanine dinucleotide + Diphosphate  (cytosol)
   Genes: WP_007621733.1

79. Molybdenum cofactor synthase
   2 H+ + Molybdate + Adenylated molybdopterin => AMP + Cu2+ + H2O + Molybdenum cofactor  (cytosol)
   Genes: WP_007623752.1

80. 3,4-Dihydroxy-2-butanone-4-phosphate synthase, EC 4.1.99.12
   D-Ribulose 5-phosphate => 3,4-dihydroxy-2-butanone 4-phosphate + Formate + H+  (cytosol)
   Genes: WP_007624325.1

81. Riboflavin synthase, EC 2.5.1.78
   4-(1-D-Ribitylamino)-5-aminouracil + 3,4-dihydroxy-2-butanone 4-phosphate => 6,7-Dimethyl-8-(1-D-ribityl)lumazine + 2 H2O + Phosphate  (cytosol)
   Genes: WP_007621202.1 and WP_007621212.1

82. Riboflavin synthase, EC 2.5.1.9
   2 6,7-Dimethyl-8-(1-D-ribityl)lumazine => 4-(1-D-Ribitylamino)-5-aminouracil + Riboflavin  (cytosol)
   Genes: WP_007621202.1 and WP_007621212.1

83. Riboflavin kinase, EC 2.7.1.26
   ATP + Riboflavin => ADP + FMN + H+  (cytosol)
   Genes: WP_083862814.1 or WP_083862834.1

84. FMN adenylyltransferase, EC 2.7.7.2
   ATP + FMN + H+ => FAD + Diphosphate  (cytosol)
   Genes: WP_083862834.1

85. FMN reductase, EC 1.5.1.42
   FMN + H+ + NADH => Reduced FMN + NAD+  (cytosol)
   Genes: WP_007616345.1 or WP_007618676.1 or WP_007624125.1 or WP_040510320.1

86. FMN reductase, EC 1.5.1.39
   FMN + H+ + NADPH => Reduced FMN + NADP+  (cytosol)
   Genes: WP_007616345.1 or WP_007618676.1 or WP_007624125.1

87. Erythrose 4-phosphate dehydrogenase, EC 1.2.1.72
   D-Erythrose 4-phosphate + H2O + NAD+ <=> 4-Phospho-D-erythronate + 2 H+ + NADH  (cytosol)

88. Erythronate 4-phosphate (4per) dehydrogenase, EC 1.1.1.290
   4-Phospho-D-erythronate + NAD+ <=> H+ + NADH + 2-Oxo-3-hydroxy-4-phosphobutanoate  (cytosol)

89. FAD reductase, EC 1.5.1.45
   FAD + H+ + NADH => FADH2 + NAD+  (cytosol)
   Genes: WP_007618676.1 or WP_007623045.1

90. Fe(III) reduction
   FADH2 + 2 Fe3+ => FAD + 2 Fe2+ + 2 H+  (cytosol)
   Genes: WP_007618676.1

91. GDP diphosphokinase, EC 2.7.6.5
   ATP + GDP => AMP + H+ + Guanosine 3',5'-bis(diphosphate)  (cytosol)

92. Guanosine-3',5'-bis(diphosphate) 3'-diphosphatase, EC 3.1.7.2
   H2O + Guanosine 3',5'-bis(diphosphate) => GDP + Diphosphate  (cytosol)
   Genes: WP_007620805.1

93. Glutathione oxidoreductase, EC 1.8.1.7
   Oxidized glutathione + H+ + NADPH <=> 2 Reduced glutathione + NADP+  (cytosol)
   Genes: WP_007621555.1

94. Formaldehyde glutathione ligase (spontaneous), EC 4.4.1.22
   Formaldehyde + Reduced glutathione <=> Hydroxymethylglutathione  (cytosol)
   Genes: none (spontaneous)

95. Formaldehyde dehydrogenase, EC 1.1.1, 1.1.1.284
   Hydroxymethylglutathione + NAD+ <=> S-Formylglutathione + H+ + NADH  (cytosol)
   Genes: WP_007619533.1

96. S-Formylglutathione hydralase, EC 3.1.2.12
   S-Formylglutathione + H2O => Formate + Reduced glutathione + H+  (cytosol)
   Genes: WP_007619330.1 or WP_040509881.1 or WP_083862841.1 or WP_085947073.1

97. GTP cyclohydrolase I, EC 3.5.4.16
   GTP + H2O => 2-Amino-4-hydroxy-6-(erythro-1,2,3-trihydroxypropyl)dihydropteridine triphosphate + Formate + H+  (cytosol)
   Genes: WP_007619988.1

98. Dihydroneopterin triphosphate pyrophosphatase, EC 3.6.1.67
   2-Amino-4-hydroxy-6-(erythro-1,2,3-trihydroxypropyl)dihydropteridine triphosphate + H2O => Dihydroneopterin monophosphate + H+ + Diphosphate  (cytosol)
   Genes: WP_007624715.1

99. Dihydroneopterin monophosphate dephosphorylase, EC 3.6.1.-
   Dihydroneopterin monophosphate + H2O => Dihydroneopterin + Phosphate  (cytosol)
   Genes: WP_007619015.1 or WP_007624715.1

100. Dihydroneopterin aldolase reversible, EC 4.1.2.25
   Dihydroneopterin <=> 6-hydroxymethyl dihydropterin + Glycolaldehyde  (cytosol)
   Genes: WP_007619985.1

101. 6-hydroxymethyl-dihydropterin pyrophosphokinase, EC 2.7.6.3
   6-hydroxymethyl dihydropterin + ATP => 6-hydroxymethyl-dihydropterin pyrophosphate + AMP + H+  (cytosol)

102. GTP cyclohydrolase II (25drapp), EC 3.5.4.25
   GTP + 3 H2O => 2,5-Diamino-6-(ribosylamino)-4-(3H)-pyrimidinone 5'-phosphate + Formate + 2 H+ + Diphosphate  (cytosol)

103. Diaminohydroxyphosphoribosylaminopryrimidine deaminase (25drapp), EC 3.5.4.26
   2,5-Diamino-6-(ribosylamino)-4-(3H)-pyrimidinone 5'-phosphate + H+ + H2O => 5-Amino-6-(5'-phosphoribosylamino)uracil + Ammonium  (cytosol)
   Genes: WP_007621220.1

104. 5-amino-6-(5-phosphoribosylamino)uracil reductase, EC 1.1.1.193
   5-Amino-6-(5'-phosphoribosylamino)uracil + H+ + NADPH => 5-Amino-6-(5'-phosphoribitylamino)uracil + NADP+  (cytosol)
   Genes: WP_007621385.1

105. Pyrimidine phosphatase, EC 3.1.3.-
   5-Amino-6-(5'-phosphoribitylamino)uracil + H2O => 4-(1-D-Ribitylamino)-5-aminouracil + Phosphate  (cytosol)

106. GTP diphosphokinase, EC 2.7.6.5
   ATP + GTP => AMP + Guanosine 3'-diphosphate 5'-triphosphate + H+  (cytosol)
   Genes: WP_040510503.1

107. Guanosine 3'-diphosphate 5'-triphosphate 3'-diphosphatase, EC 3.1.7.2
   Guanosine 3'-diphosphate 5'-triphosphate + H2O => GTP + Diphosphate  (cytosol)
   Genes: WP_007620805.1

108. Hydroxymethylpyrimidine kinase (ATP), EC 2.7.1.49
   4-Amino-5-hydroxymethyl-2-methylpyrimidine + ATP => 4-Amino-2-methyl-5-phosphomethylpyrimidine + ADP + H+  (cytosol)
   Genes: WP_007624019.1 or WP_007624841.1 or WP_040511251.1

109. Phosphomethylpyrimidine kinase, EC 2.7.4.7
   4-Amino-2-methyl-5-phosphomethylpyrimidine + ATP => 2-Methyl-4-amino-5-hydroxymethylpyrimidine diphosphate + ADP  (cytosol)
   Genes: WP_007624019.1 or WP_007624841.1 or WP_040511251.1

110. Isochorismate synthase, EC 5.4.4.2
   Chorismate <=> Isochorismate  (cytosol)
   Genes: WP_040510087.1

111. Isochorismatase, EC 3.3.2.1
   H2O + Isochorismate => 2,3-Dihydro-2,3-dihydroxybenzoate + Pyruvate  (cytosol)

112. 2,3-dihydro-2,3-dihydroxybenzoate dehydrogenase, EC 1.3.1.28
   2,3-Dihydro-2,3-dihydroxybenzoate + NAD+ <=> 2,3-Dihydroxybenzoate + H+ + NADH  (cytosol)
   Genes: WP_007621968.1 or WP_007624270.1

113. 2,3-dihydroxybenzoate adenylate synthase, EC 2.7.7.58
   2,3-Dihydroxybenzoate + ATP + H+ => (2,3-Dihydroxybenzoyl)adenylate + Diphosphate  (cytosol)
   Genes: WP_007617490.1 or WP_007624870.1

114. Enterochelin synthase
   3 (2,3-Dihydroxybenzoyl)adenylate + 3 L-seryl-AMP => 6 AMP + Enterochelin + 9 H+  (cytosol)
   Genes: WP_007624513.1 or WP_007625268.1

115. Enterochelin synthase
   3 (2,3-Dihydroxybenzoyl)adenylate + 3 L-seryl-AMP => 6 AMP + Enterochelin + 6 H+  (cytosol)
   Genes: WP_007625268.1

116. 2,3-dihydroxybenzoate adenylate synthase, EC 2.7.7.58
   2,3-Dihydroxybenzoate + ATP => (2,3-Dihydroxybenzoyl)adenylate + Diphosphate  (cytosol)
   Genes: WP_007617490.1

117. 3-methyl-2-oxobutanoate hydroxymethyltransferase, EC 2.1.2.11
   3-Methyl-2-oxobutanoate + H2O + 5,10-Methylenetetrahydrofolate => 2-Dehydropantoate + 5,6,7,8-Tetrahydrofolate  (cytosol)
   Genes: WP_040510827.1

118. 2-dehydropantoate 2-reductase, EC 1.1.1.169
   2-Dehydropantoate + H+ + NADPH => NADP+ + (R)-Pantoate  (cytosol)

119. NAD diphosphatase, EC 3.6.1.9
   H2O + NAD+ => AMP + 2 H+ + NMN  (cytosol)
   Genes: WP_007616492.1 or WP_007616954.1

120. NMN nucleosidase, EC 3.2.2.14
   H2O + NMN => H+ + Nicotinamide + Alpha-D-Ribose 5-phosphate  (cytosol)

121. Nicotinamidase, EC 3.5.1.19
   H2O + Nicotinamide => Nicotinate + Ammonium  (cytosol)
   Genes: WP_007618207.1 or WP_007621879.1

122. Nicotinic acid mononucleotide pyrophosphorylase, EC 6.3.4.21
   ATP + H2O + Nicotinate + 5-Phospho-alpha-D-ribose 1-diphosphate => ADP + Nicotinate D-ribonucleotide + Phosphate + Diphosphate  (cytosol)
   Genes: WP_007621878.1

123. NAD kinase, EC 2.7.1.23
   ATP + NAD+ => ADP + H+ + NADP+  (cytosol)
   Genes: WP_040510993.1

124. Ribosylnicotinamide kinase, EC 2.7.1.22
   ATP + N Ribosylnicotinamide C11H15N2O5 => ADP + H+ + NMN  (cytosol)
   Genes: WP_007618109.1

125. (L-seryl)adenylate synthase
   ATP + H+ + L-Serine <=> Diphosphate + L-seryl-AMP  (cytosol)
   Genes: WP_083862848.1